PpGpp biosynthesis in Anaerobacillus arseniciselenatis

Class: Purine metabolism. Proteins placed by automatic annotation (unreviewed entries).

Sub-pathway: ppGpp from GTP
Step 1 of 2: GTP diphosphokinase (EC 2.7.6.5). Genes: BKP35_18700 (A0A1S2L7F8)
  GTP + ATP = guanosine 3'-diphosphate 5'-triphosphate + AMP [RHEA:22088]

Not placed at a step:
Other members. Genes: BKP35_13460 (A0A1S2LC91)
